Pyruvate fermentation to lactate in Gordonia iterans

Class: Fermentation. Proteins placed by automatic annotation (unreviewed entries).

Sub-pathway: (S)-lactate from pyruvate
Step 1 of 1: L-lactate dehydrogenase (EC 1.1.1.27). Genes: ldh (C6V83_16685, A0A2S0KIZ5)
  (S)-lactate + NAD(+) = pyruvate + NADH + H(+) [RHEA:23444]
